Dimethylallyl diphosphate biosynthesis in Maudiozyma saulgeensis

Class: Isoprenoid biosynthesis. Proteins placed by automatic annotation (unreviewed entries).

Sub-pathway: dimethylallyl diphosphate from isopentenyl diphosphate
Step 1 of 1: isopentenyl-diphosphate Delta-isomerase (EC 5.3.3.2). Genes: KASA_0I01826G (A0A1X7R986)
  isopentenyl diphosphate = dimethylallyl diphosphate [RHEA:23284]
